L-valine biosynthesis in Lactobacillus helveticus DPC 4571

Class: Amino-acid biosynthesis. Proteins placed by automatic annotation (unreviewed entries).

Sub-pathway: L-valine from pyruvate
Step 4 of 4: branched-chain-amino-acid transaminase (EC 2.6.1.42). Genes: lhv_1426 (A8YVX9)
  L-isoleucine + 2-oxoglutarate = (S)-3-methyl-2-oxopentanoate + L-glutamate [RHEA:24801]
  L-valine + 2-oxoglutarate = 3-methyl-2-oxobutanoate + L-glutamate [RHEA:24813]
  L-leucine + 2-oxoglutarate = 4-methyl-2-oxopentanoate + L-glutamate [RHEA:18321]
